# Viral protein interaction with cytokine and cytokine receptor - Equus przewalskii (Przewalski's horse)
KEGG pathway epz04061
Organism: Equus przewalskii (Przewalski's horse) (Eukaryotes > Animals > Mammals > Perissodactyla)
Derived from the reference map by orthology, which does not show that the pathway is active here.
Class: Environmental Information Processing > Signaling molecules and interaction

[Genes]
* CCL5 (103554508): C-C motif chemokine ligand 5 [K12499]
* 103554513: C-C motif chemokine 3-like [K05408]
* 103554512: C-C motif chemokine 3-like 1 [K05408]
* CCL8 (103540203): C-C motif chemokine ligand 8 [K16596]
* CCL14 (103554510): C-C motif chemokine ligand 14 [K21092]
* CCL16 (103554509): C-C motif chemokine ligand 16 [K21093]
* CCL15 (103554511): C-C motif chemokine 15-like [K05511]
* 103540202: C-C motif chemokine 13-like [K16595]
* 103543272: C-C motif chemokine 2 [K14624]
* CCL27 (103542629): C-C motif chemokine ligand 27 [K16598]
* CCL11 (103544971): C-C motif chemokine ligand 11 [K16597]
* CCL24 (103560775): C-C motif chemokine ligand 24 [K21097]
* CCL26 (103560776): C-C motif chemokine ligand 26 [K21096]
* CCL28 (103562153): C-C motif chemokine ligand 28 [K05513]
* CCL17 (103564971): C-C motif chemokine ligand 17 [K21083]
* CCL22 (103564968): C-C motif chemokine ligand 22 [K21095]
* 103554514: C-C motif chemokine 4 [K12964]
* CCL20 (103546383): C-C motif chemokine ligand 20 [K14625]
* CCL25 (103543844): C-C motif chemokine ligand 25 [K13072]
* CCL19 (103542627): C-C motif chemokine ligand 19 [K05512]
* CCL21 (103543998): C-C motif chemokine ligand 21 [K16062]
* 103565789: growth-regulated alpha protein-like [K05505]
* 103565792: uncharacterized LOC103565792 [K05505]
* CXCL6 (103566767): C-X-C motif chemokine 6 [K05506]
* CXCL8 (103566768): C-X-C motif chemokine ligand 8 [K10030]
* PPBP (103566766): pro-platelet basic protein [K10029]
* 103566765: platelet factor 4-like [K05407]
* CXCL9 (103562220): C-X-C motif chemokine ligand 9 [K05416]
* CXCL10 (103562216): C-X-C motif chemokine ligand 10 [K12671]
* CXCL11 (103562217): C-X-C motif chemokine ligand 11 [K12672]
* CXCL13 (103549480): C-X-C motif chemokine ligand 13 [K10032]
* CXCL12 (103561655): C-X-C motif chemokine ligand 12 [K10031]
* CXCL14 (103543552): C-X-C motif chemokine ligand 14 [K10033]
* XCL1 (103565731): X-C motif chemokine ligand 1 [K05507]
